Chlorella Ohadii GEM (fayazsoleymani/c_ohadii_GEM): stearate biosynthesis II (bacteria and plants)
Organism: Chlorella ohadii
3 reactions and 4 genes.
The model file names no subsystems; reactions are grouped by the subsystem or pathway that their identifiers have in BiGG, VMH, KEGG or MetaCyc, so a group may be only a fragment of its pathway.

- Octadec-2-enoyl-ACPs [chloroplast] + H+ [chloroplast] + NADH [chloroplast] + 2.22571e-05 prot_KAI7838691.1 [0] -> Stearoyl-ACPs [chloroplast] + NAD+ [chloroplast]. stearoyl-[acp] reductase;steroyl-[acp] reductase (EC 1.3.1.9), encoded by KAI7843055.1.
- Malonyl-[acyl-carrier protein] + Palmitoyl-ACPs + H+ -> 3-oxo-stearoyl-ACPs + Acyl-carrier protein + CO2 in the cytoplasm. 3-oxo-stearoyl-[acp] synthase;3-ketostearoyl-[acp] synthase (EC 2.3.1.41), encoded by KAI7838733.1.
- H+ + NADPH + 3-oxo-stearoyl-ACPs -> R-3-hydroxystearoyl-ACPs + NADP+ in the mitochondrion. (R)-3-hydroxystearoyl-[acp] reductase;(R)-3-hydroxystearoyl-[acyl-carrier-protein]:NADP+ oxidoreductase (EC 1.1.1.100), encoded by KAI7836863.1 or KAI7842249.1.

Genes: KAI7843055.1, KAI7838733.1, KAI7836863.1, KAI7842249.1